# Bacterial secretion system - Kitasatospora hibisci
KEGG pathway knb03070
Organism: Kitasatospora hibisci (Prokaryotes > Bacteria > Actinomycetota > Kitasatospora)
The steps and any description are KEGG's general ones. This genome's genes are matched to them by orthology.
Only part of this genome's gene assignments is listed here.
Class: Environmental Information Processing > Membrane transport

Gram-negative bacteria secrete a wide range of proteins whose functions include biogenesis of organelles, such as pilli and flagella, nutrient acquisition, virulence, and efflux of drugs and other toxins. Six distinct secretion systems have been shown to mediate protein export through the inner and outer membranes of Gram-negative bacteria. These pathways are highly conserved throughout the Gram-negative bacterial species. In Gram-positive bacteria, secreted proteins are commonly translocated across the single membrane by the Sec pathway or the two-arginine (Tat) pathway.

Genes:
- secA (ACF9IK_22750): preprotein translocase subunit SecA [K03070; EC 7.4.2.8]
- secE (ACF9IK_21320): preprotein translocase subunit SecE [K03073]
- secF (ACF9IK_28525): preprotein translocase subunit SecF [K03074]
- secG (ACF9IK_10605): preprotein translocase subunit SecG [K03075]
- secY (ACF9IK_21595): preprotein translocase subunit SecY [K03076]
- ffh (ACF9IK_12040): signal recognition particle subunit SRP54 [K03106; EC 3.6.5.4]
- ftsY (ACF9IK_12070): fused signal recognition particle receptor [K03110]
- tatA (ACF9IK_04870): sec-independent protein translocase protein TatA [K03116]
- tatA (ACF9IK_19860): sec-independent protein translocase protein TatA [K03116]
- tatA (ACF9IK_27940): sec-independent protein translocase protein TatA [K03116]
- tatC (ACF9IK_27945): sec-independent protein translocase protein TatC [K03118]
- yajC (ACF9IK_28515): preprotein translocase subunit YajC [K03210]
